# Vesicle trafficking > exocytic trafficking > exocytosis regulation > Exocyst-associated SCD complex > component SCD2

Organism: Digitaria exilis
Source: MapMan bin assignment (PLAZA 5.0)

Genes assigned to this bin (2):
- Dexi8A01G0010970
- Dexi8B01G0009750

Identifier: 22.5.2.1.2
Parent bin: Vesicle trafficking > exocytic trafficking > exocytosis regulation > Exocyst-associated SCD complex
